RNA processing > messenger ribonucleoparticle (mRNP) export > TREX-2 mRNP trafficking complex > centrin component CEN1/2
Oropetium thomaeum, MapMan bin assignment (PLAZA 5.0)

Identifier: 16.10.2.3
Parent bin: RNA processing > messenger ribonucleoparticle (mRNP) export > TREX-2 mRNP trafficking complex

Genes assigned to this bin (1):
- Ot_Chr1_g21035
